A KEGG organism pathway
Organism: Chryseobacterium taklimakanense (Prokaryotes > Bacteria > Bacteroidota > Chryseobacterium)
The steps and any description are KEGG's general ones. This genome's genes are matched to them by orthology.

Reaction sequence 1 (genes listed for only part of it):
1. Propanoyl-CoA => (S)-Methylmalonyl-CoA. Reaction R01859. No gene is listed for this step.
2. (S)-Methylmalonyl-CoA <=> (R)-Methylmalonyl-CoA. (R)-Methylmalonyl-CoA <=> (S)-Methylmalonyl-CoA (R02765, EC 5.1.99.1). Catalysed by methylmalonyl-CoA/ethylmalonyl-CoA epimerase: 4412677_02358.
3. (R)-Methylmalonyl-CoA <=> Succinyl-CoA (R00833, EC 5.4.99.2). Catalysed by methylmalonyl-CoA mutase: mutA (4412677_00314), mutB (4412677_01450).

Further reactions:
  L-Leucine <=> 4-Methyl-2-oxopentanoate. L-Leucine + 2-Oxoglutarate <=> 4-Methyl-2-oxopentanoate + L-Glutamate (R01090, EC 2.6.1.42). Catalysed by branched-chain amino acid aminotransferase: ilvE (4412677_00247).
  4-Methyl-2-oxopentanoate + Thiamin diphosphate => 3-Methyl-1-hydroxybutyl-ThPP. 4-Methyl-2-oxopentanoate + Thiamin diphosphate <=> 3-Methyl-1-hydroxybutyl-ThPP + CO2 (R07601, EC 1.2.4.4). Catalysed by 2-oxoisovalerate dehydrogenase E1 component: bfmBAB (4412677_00824).
  3-Methyl-1-hydroxybutyl-ThPP + Enzyme N6-(lipoyl)lysine <=> [Dihydrolipoyllysine-residue (2-methylpropanoyl)transferase] S-(3-methylbutanoyl)dihydrolipoyllysine + Thiamin diphosphate (R07602, EC 1.2.4.4). Catalysed by 2-oxoisovalerate dehydrogenase E1 component: bfmBAB.
  Enzyme N6-(dihydrolipoyl)lysine => Enzyme N6-(lipoyl)lysine. Enzyme N6-(dihydrolipoyl)lysine + NAD+ <=> Enzyme N6-(lipoyl)lysine + NADH + H+ (R07618, EC 1.8.1.4). Catalysed by dihydrolipoyl dehydrogenase: 4412677_00013, pdhD (4412677_00210), lpd (4412677_02126), lpd3 (4412677_02135).
  3-Methylcrotonyl-CoA => 3-Methylglutaconyl-CoA. ATP + 3-Methylcrotonyl-CoA + HCO3- <=> ADP + Orthophosphate + 3-Methylglutaconyl-CoA (R04138, EC 6.4.1.4). Catalysed by 3-methylcrotonyl-CoA carboxylase beta subunit: accD5 (4412677_02262).
  (S)-3-Hydroxy-3-methylglutaryl-CoA => Acetoacetate. (S)-3-Hydroxy-3-methylglutaryl-CoA <=> Acetyl-CoA + Acetoacetate (R01360, EC 4.1.3.4). Catalysed by hydroxymethylglutaryl-CoA lyase: yngG (4412677_01522).
  3-Methyl-2-oxobutanoic acid + Thiamin diphosphate => 2-Methyl-1-hydroxypropyl-ThPP. 3-Methyl-2-oxobutanoic acid + Thiamin diphosphate <=> 2-Methyl-1-hydroxypropyl-ThPP + CO2 (R07599, EC 1.2.4.4). Catalysed by 2-oxoisovalerate dehydrogenase E1 component: bfmBAB.
  2-Methyl-1-hydroxypropyl-ThPP + Enzyme N6-(lipoyl)lysine <=> [Dihydrolipoyllysine-residue (2-methylpropanoyl)transferase] S-(2-methylpropanoyl)dihydrolipoyllysine + Thiamin diphosphate (R07600, EC 1.2.4.4). Catalysed by 2-oxoisovalerate dehydrogenase E1 component: bfmBAB.
  (S)-3-Methyl-2-oxopentanoic acid + Thiamin diphosphate => 2-Methyl-1-hydroxybutyl-ThPP. (S)-3-Methyl-2-oxopentanoic acid + Thiamin diphosphate <=> 2-Methyl-1-hydroxybutyl-ThPP + CO2 (R07603, EC 1.2.4.4). Catalysed by 2-oxoisovalerate dehydrogenase E1 component: bfmBAB.
  Enzyme N6-(lipoyl)lysine + 2-Methyl-1-hydroxybutyl-ThPP => [Dihydrolipoyllysine-residue (2-methylpropanoyl)transferase] S-(2-methylbutanoyl)dihydrolipoyllysine + Thiamin diphosphate. 2-Methyl-1-hydroxybutyl-ThPP + Enzyme N6-(lipoyl)lysine <=> [Dihydrolipoyllysine-residue (2-methylpropanoyl)transferase] S-(2-methylbutanoyl)dihydrolipoyllysine + Thiamin diphosphate (R07604, EC 1.2.4.4). Catalysed by 2-oxoisovalerate dehydrogenase E1 component: bfmBAB.
  2-Methylacetoacetyl-CoA => Propanoyl-CoA + Acetyl-CoA. Propanoyl-CoA + Acetyl-CoA <=> CoA + 2-Methylacetoacetyl-CoA (R00927, EC 2.3.1.16). Catalysed by acetyl-CoA acyltransferase: fadA (4412677_00325).
  Acetyl-CoA <=> Acetoacetyl-CoA. 2 Acetyl-CoA <=> CoA + Acetoacetyl-CoA (R00238, EC 2.3.1.16, 2.3.1.9). Catalysed by acetyl-CoA C-acetyltransferase: thlA (4412677_00685); acetyl-CoA acyltransferase: fadA.
  (S)-Methylmalonate semialdehyde => Methylmalonate. (S)-Methylmalonate semialdehyde + NAD+ + H2O <=> Methylmalonate + NADH + H+ (R03869, EC 1.2.1.3). Catalysed by aldehyde dehydrogenase (NAD+): calB (4412677_00577).
  Acetoacetate <=> Acetoacetyl-CoA. Succinyl-CoA + Acetoacetate <=> Succinate + Acetoacetyl-CoA (R00410, EC 2.8.3.5). Catalysed by 3-oxoacid CoA-transferase subunit A: scoA (4412677_00530); 3-oxoacid CoA-transferase subunit B: scoB (4412677_00528).
  L-Valine <=> 3-Methyl-2-oxobutanoic acid. L-Valine + 2-Oxoglutarate <=> 3-Methyl-2-oxobutanoic acid + L-Glutamate (R01214, EC 2.6.1.42). Catalysed by branched-chain amino acid aminotransferase: ilvE.
  L-Isoleucine <=> (S)-3-Methyl-2-oxopentanoic acid. L-Isoleucine + 2-Oxoglutarate <=> (S)-3-Methyl-2-oxopentanoic acid + L-Glutamate (R02199, EC 2.6.1.42). Catalysed by branched-chain amino acid aminotransferase: ilvE.

This pathway is Valine, leucine and isoleucine degradation - Chryseobacterium taklimakanense.
KEGG pathway ctak00280
Class: Metabolism > Amino acid metabolism
